Inorganic Ion Transport and Metabolism in Fuerstia marisgermanicae NH11
Subsystem of EMBL GEMs Fuerstia marisgermanicae NH11, a genome-scale metabolic model of Fuerstia marisgermanicae NH11. It holds 34 reactions and 25 genes.
The model file names no subsystems; reactions are grouped by the subsystem or pathway that their identifiers have in BiGG, VMH, KEGG or MetaCyc, so a group may be only a fragment of its pathway.

reaction | equation | compartment | EC | gene rule | PMID
CAt6pp: Calcium / sodium antiporter (1:1) | Calcium [cytosol] + Sodium [periplasm] ⇌ Sodium [cytosol] + Calcium [periplasm] | several | - | WP_077022965.1 or WP_077026085.1 | -
CLt3_2pp: Chloride transport out via proton antiport (2:1) (periplasm) | H+ [cytosol] + 2 Chloride [periplasm] → 2 Chloride [cytosol] + H+ [periplasm] | several | - | WP_077023529.1 | -
CU1Opp: Cuprous Oxidase (Cu+1) | 4 Cu+ + 4 H+ + O2 → 4 Cu2+ + 2 H2O | periplasm | 1.16.3 | WP_077027474.1 | -
CU2tpp: Copper transport in via permease (no H+) | Cu2+ [periplasm] → Cu2+ [cytosol] | several | - | WP_077022544.1 | -
CU2abcpp: Copper (Cu+2) ABC transporter (periplasm) | ATP [cytosol] + Cu2+ [cytosol] + H2O [cytosol] → ADP [cytosol] + H+ [cytosol] + Phosphate [cytosol] + Cu2+ [periplasm] | several | 3.6.3.4 | WP_077023661.1 | -
FE2abcpp: Iron (II) transport via ABC system (periplasm) | ATP [cytosol] + H2O [cytosol] + Fe2+ [periplasm] → ADP [cytosol] + Fe2+ [cytosol] + H+ [cytosol] + Phosphate [cytosol] | several | - | WP_077025374.1 or WP_077026783.1 | -
FE2tpp: Iron (+2) transport in via permease (no H+) | Fe2+ [periplasm] → Fe2+ [cytosol] | several | - | WP_077022544.1 | -
FEENTERabcpp: Fe-enterobactin transport via ABC system (periplasm) | ATP [cytosol] + H2O [cytosol] + Fe-enterobactin [periplasm] → ADP [cytosol] + Fe-enterobactin [cytosol] + H+ [cytosol] + Phosphate [cytosol] | several | 3.6.3.34 | - | -
FEENTERR1: Fe-enterobactin reduction (Fe(III)-unloading) | FADH2 + 2 Fe-enterobactin → 2 Enterochelin + FAD + 2 Fe2+ + 2 H+ | cytosol | - | - | -
FEENTERtex: Enterochelin transport (secretion periplasm) | Enterochelin [periplasm] + H+ [periplasm] → H+ [cytosol] + Enterochelin [extracellular space] | several | - | - | -
MG2uabcpp: Magnesium (Mg+2) ABC transporter (ubtake, periplasm) | ATP [cytosol] + H2O [cytosol] + Magnesium [periplasm] → ADP [cytosol] + H+ [cytosol] + Magnesium [cytosol] + Phosphate [cytosol] | several | 3.6.3.2 | WP_077026447.1 or WP_077028503.1 | -
NAt3_2pp: Sodium proton antiporter (H:NA is 2) (periplasm) | Sodium [cytosol] + 2 H+ [periplasm] → 2 H+ [cytosol] + Sodium [periplasm] | several | - | WP_083732281.1 | -
NAt3pp: Sodium transport out via proton antiport (cytoplasm to periplasm) | Sodium [cytosol] + H+ [periplasm] → H+ [cytosol] + Sodium [periplasm] | several | - | WP_077024671.1 or WP_083731804.1 | -
NH4tpp: Ammonia reversible transport (periplasm) | Ammonium [periplasm] ⇌ Ammonium [cytosol] | several | - | WP_077023152.1 (can also be spontaneous) | -
NO2t2rpp: Nitrite transport in via proton symport, reversible (periplasm) | H+ [periplasm] + Nitrite [periplasm] ⇌ H+ [cytosol] + Nitrite [cytosol] | several | - | - | -
NOtpp: NO transport (diffusion) | Nitric oxide [periplasm] ⇌ Nitric oxide [cytosol] | several | - | none (spontaneous) | -
O2tpp: O2 transport via diffusion (periplasm) | O2 [periplasm] ⇌ O2 [cytosol] | several | - | none (spontaneous) | -
PIuabcpp: Phosphate transport via ABC system (uptake, periplasm) | ATP [cytosol] + H2O [cytosol] + Phosphate [periplasm] → ADP [cytosol] + H+ [cytosol] + 2 Phosphate [cytosol] | several | 3.6.3.27 | WP_077022388.1 and WP_077022389.1 and WP_083731701.1 and WP_083732514.1 | -
SALCHS4FEabcpp: Salmochelin S4 Fe III transport via ABC system periplasm | ATP [cytosol] + H2O [cytosol] + Salmochelin-S4-Fe-III [periplasm] → ADP [cytosol] + H+ [cytosol] + Phosphate [cytosol] + Salmochelin-S4-Fe-III [cytosol] | several | - | - | -
SALCHS4FER1: Salmochelin S4 Fe III reduction Fe III unloading | FADH2 + 2 Salmochelin-S4-Fe-III → FAD + 2 Fe2+ + 2 H+ + 2 Salmochelin-S4 | cytosol | - | - | -
SALCHS4tex: Salmochelin S4 transport secretion periplasm | H+ [periplasm] + Salmochelin-S4 [periplasm] → H+ [cytosol] + Salmochelin-S4 [extracellular space] | several | - | - | -
CD2t3pp: Cadmium (Cd+2) transport out via proton antiport (periplasm) | Cadmium [cytosol] + H+ [periplasm] → H+ [cytosol] + Cadmium [periplasm] | several | - | WP_077027465.1 | -
CD2tpp: Cadmium (+2) transport in via permease (no H+) | Cadmium [periplasm] → Cadmium [cytosol] | several | - | WP_077022544.1 | -
COBALT2abcpp: Cobalt (Co+2) ABC transporter (periplasm) | ATP [cytosol] + Co2+ [cytosol] + H2O [cytosol] → ADP [cytosol] + H+ [cytosol] + Phosphate [cytosol] + Co2+ [periplasm] | several | - | WP_077024175.1 | -
COBALT2tpp: Cobalt transport in via permease (no H+) | Co2+ [periplasm] → Co2+ [cytosol] | several | - | WP_077022544.1 | -
COBALT2t3pp: Cobalt (Co+2) transport out via proton antiport (periplasm) | Co2+ [cytosol] + H+ [periplasm] → H+ [cytosol] + Co2+ [periplasm] | several | - | WP_077027465.1 | -
Kt2pp: Potassium transport in via proton symport (periplasm) | H+ [periplasm] + Potassium [periplasm] → H+ [cytosol] + Potassium [cytosol] | several | - | WP_077022689.1 or WP_077024652.1 or (WP_077023209.1 and WP_077024652.1) | -
Kt3pp: Potassium transport out via proton antiport (periplasm) | Potassium [cytosol] + H+ [periplasm] → H+ [cytosol] + Potassium [periplasm] | several | - | WP_077027649.1 or WP_083732601.1 | -
MN2t3pp: Manganese (Mn+2) transport out via proton antiport (periplasm) | Mn2+ [cytosol] + H+ [periplasm] → H+ [cytosol] + Mn2+ [periplasm] | several | - | WP_077027465.1 | -
MN2tpp: Manganese transport in via permease (no H+) | Mn2+ [periplasm] → Mn2+ [cytosol] | several | - | WP_077022544.1 | -
NI2t3pp: Nickle (Ni+2) transport out via proton antiport (periplasm) | Nickel [cytosol] + H+ [periplasm] → H+ [cytosol] + Nickel [periplasm] | several | - | WP_077027465.1 | -
NI2tpp: Nickel (+2) transport in via permease (no H+) | Nickel [periplasm] → Nickel [cytosol] | several | - | - | -
ZN2t3pp: Zinc (Zn+2) transport out via proton antiport (periplasm) | Zinc [cytosol] + H+ [periplasm] → H+ [cytosol] + Zinc [periplasm] | several | - | WP_077027465.1 | -
ZN2tpp: Zinc transport in via permease (no H+) | Zinc [periplasm] → Zinc [cytosol] | several | - | WP_077022544.1 | -